MapMan bin: Protein homeostasis > ubiquitin-proteasome system > 26S proteasome > 20S core particle > beta-type components > component beta type-7
Species: Brachypodium distachyon
Database: MapMan bin assignment (PLAZA 5.0)
Identifier: 19.2.5.1.2.7
Parent bin: Protein homeostasis > ubiquitin-proteasome system > 26S proteasome > 20S core particle > beta-type components

Genes assigned to this bin (1):
- LOC100831784 (proteasome subunit beta type-4)
